EMBL GEMs Salinisphaera hydrothermalis C41B8: Sterol Biosynthesis
Organism: Salinisphaera hydrothermalis C41B8
3 reactions and 2 genes.
The model file names no subsystems; reactions are grouped by the subsystem or pathway that their identifiers have in BiGG, VMH, KEGG or MetaCyc, so a group may be only a fragment of its pathway.

1. Mevalonate kinase  ctp (MEVK2), EC 2.7.1.36
   CTP + R Mevalonate => CDP + H+ + R 5 Phosphomevalonate  (cytosol)

2. Phosphomevalonate kinase (PMEVK), EC 2.7.4.2
   ATP + R 5 Phosphomevalonate => ADP + R 5 Diphosphomevalonate  (cytosol)
   Genes: WP_084188891.1

3. Diphosphomevalonate decarboxylase (DPMVD), EC 4.1.1.33
   ATP + R 5 Diphosphomevalonate => ADP + CO2 + Isopentenyl diphosphate + Phosphate  (cytosol)
   Genes: WP_037338229.1

Genes: WP_037338229.1, WP_084188891.1